Organism: Danio rerio. Proteins placed by automatic annotation (unreviewed entries).

Sub-pathway: 7,8-dihydroneopterin triphosphate from GTP
Step 1 of 1: GTP cyclohydrolase I (EC 3.5.4.16). Genes: gch1 (E7FGQ8), gch2 (Q6IQV5)
  GTP + H2O = 7,8-dihydroneopterin 3'-triphosphate + formate + H(+) [RHEA:17473]

Not placed at a step:
Other members. Genes: gch2 (A0ACM8Q450)

Pathway: 7,8-dihydroneopterin triphosphate biosynthesis (cofactor biosynthesis) in Danio rerio.
